# Protein export - Staphylococcus debuckii
KEGG pathway sdb03060
Organism: Staphylococcus debuckii (Prokaryotes > Bacteria > Bacilli > Staphylococcus)
Derived from the reference map by orthology, which does not show that the pathway is active here.
Class: Genetic Information Processing > Folding, sorting and degradation

[Genes]
- CNQ82_02485: accessory Sec system protein translocase subunit SecY2 [K03076]
- secY (CNQ82_10580): preprotein translocase subunit SecY [K03076]
- secE (CNQ82_00045): preprotein translocase subunit SecE [K03073]
- secE (CNQ82_13010): preprotein translocase subunit SecE [K03073]
- secG (CNQ82_03845): preprotein translocase subunit SecG [K03075]
- CNQ82_08070: protein translocase subunit SecDF [K12257]
- yajC (CNQ82_08075): preprotein translocase subunit YajC [K03210]
- yidC (CNQ82_02245): membrane protein insertase YidC [K03217]
- yidC (CNQ82_09875): membrane protein insertase YidC [K03217]
- secA2 (CNQ82_02510): accessory Sec system translocase SecA2 [K03070; EC 7.4.2.8]
- secA (CNQ82_03695): preprotein translocase subunit SecA [K03070; EC 7.4.2.8]
- CNQ82_06165: signal recognition particle protein [K03106; EC 3.6.5.4]
- ffs (CNQ82_00525): signal recognition particle sRNA large type [K01983]
- ftsY (CNQ82_06155): signal recognition particle-docking protein FtsY [K03110]
- arsA (CNQ82_12200): arsenical pump-driving ATPase [K01551; EC 7.3.2.7, 7.3.-.-]
- tatA (CNQ82_02410): twin-arginine translocase TatA/TatE family subunit [K03116]
- tatC (CNQ82_02405): twin-arginine translocase subunit TatC [K03118]
- lepB (CNQ82_04605): signal peptidase I [K03100; EC 3.4.21.89]
- lepB (CNQ82_04610): signal peptidase I [K03100; EC 3.4.21.89]
- CNQ82_05875: lipoprotein signal peptidase [K03101; EC 3.4.23.36]
